A KEGG organism pathway
Organism: Agromyces archimandritae (Prokaryotes > Bacteria > Actinomycetota > Agromyces)
The steps and any description are KEGG's general ones. This genome's genes are matched to them by orthology.

Reaction sequence 1
(1) Palmitoyl-CoA => trans-Hexadec-2-enoyl-CoA. Palmitoyl-CoA + FAD <=> trans-Hexadec-2-enoyl-CoA + FADH2 (R01279, EC 1.3.3.6, 1.3.8.7, 1.3.8.8). Catalysed by acyl-CoA oxidase: G127AT_05115; acyl-CoA dehydrogenase: G127AT_07380, G127AT_07510, G127AT_10730, G127AT_04285; long-chain-acyl-CoA dehydrogenase: G127AT_10735.
(2) trans-Hexadec-2-enoyl-CoA <=> (S)-3-Hydroxyhexadecanoyl-CoA. (S)-3-Hydroxyhexadecanoyl-CoA <=> trans-Hexadec-2-enoyl-CoA + H2O (R04738, EC 4.2.1.17). Catalysed by 3-hydroxyacyl-CoA dehydrogenase / enoyl-CoA hydratase / 3-hydroxybutyryl-CoA epimerase: G127AT_10745.
(3) (S)-3-Hydroxyhexadecanoyl-CoA <=> 3-Oxopalmitoyl-CoA. (S)-3-Hydroxyhexadecanoyl-CoA + NAD+ <=> 3-Oxopalmitoyl-CoA + NADH + H+ (R04737, EC 1.1.1.35). Catalysed by 3-hydroxyacyl-CoA dehydrogenase: G127AT_06120; 3-hydroxyacyl-CoA dehydrogenase / enoyl-CoA hydratase / 3-hydroxybutyryl-CoA epimerase: G127AT_10745.
(4) 3-Oxopalmitoyl-CoA <=> Tetradecanoyl-CoA + Acetyl-CoA. Tetradecanoyl-CoA + Acetyl-CoA <=> CoA + 3-Oxopalmitoyl-CoA (R03991, EC 2.3.1.16). Catalysed by acetyl-CoA acyltransferase: G127AT_03750, G127AT_15180.
(5) Tetradecanoyl-CoA => trans-Tetradec-2-enoyl-CoA. Tetradecanoyl-CoA + FAD <=> trans-Tetradec-2-enoyl-CoA + FADH2 (R03990, EC 1.3.3.6, 1.3.8.7, 1.3.8.8). Catalysed by acyl-CoA oxidase: G127AT_05115; acyl-CoA dehydrogenase: G127AT_07380, G127AT_07510, G127AT_10730, G127AT_04285; long-chain-acyl-CoA dehydrogenase: G127AT_10735.
(6) trans-Tetradec-2-enoyl-CoA <=> (S)-3-Hydroxytetradecanoyl-CoA. (S)-3-Hydroxytetradecanoyl-CoA <=> trans-Tetradec-2-enoyl-CoA + H2O (R04740, EC 4.2.1.17). Catalysed by 3-hydroxyacyl-CoA dehydrogenase / enoyl-CoA hydratase / 3-hydroxybutyryl-CoA epimerase: G127AT_10745.
(7) (S)-3-Hydroxytetradecanoyl-CoA <=> 3-Oxotetradecanoyl-CoA. (S)-3-Hydroxytetradecanoyl-CoA + NAD+ <=> 3-Oxotetradecanoyl-CoA + NADH (R04739, EC 1.1.1.35). Catalysed by 3-hydroxyacyl-CoA dehydrogenase: G127AT_06120; 3-hydroxyacyl-CoA dehydrogenase / enoyl-CoA hydratase / 3-hydroxybutyryl-CoA epimerase: G127AT_10745.
(8) 3-Oxotetradecanoyl-CoA <=> Lauroyl-CoA + Acetyl-CoA. Lauroyl-CoA + Acetyl-CoA <=> CoA + 3-Oxotetradecanoyl-CoA (R03858, EC 2.3.1.16). Catalysed by acetyl-CoA acyltransferase: G127AT_03750, G127AT_15180.
(9) Lauroyl-CoA => 2-trans-Dodecenoyl-CoA. Lauroyl-CoA + FAD <=> 2-trans-Dodecenoyl-CoA + FADH2 (R03857, EC 1.3.3.6, 1.3.8.7, 1.3.8.8). Catalysed by acyl-CoA oxidase: G127AT_05115; acyl-CoA dehydrogenase: G127AT_07380, G127AT_07510, G127AT_10730, G127AT_04285; long-chain-acyl-CoA dehydrogenase: G127AT_10735.
(10) 2-trans-Dodecenoyl-CoA <=> (S)-3-Hydroxydodecanoyl-CoA. (S)-3-Hydroxydodecanoyl-CoA <=> 2-trans-Dodecenoyl-CoA + H2O (R04170, EC 4.2.1.17). Catalysed by 3-hydroxyacyl-CoA dehydrogenase / enoyl-CoA hydratase / 3-hydroxybutyryl-CoA epimerase: G127AT_10745.
(11) (S)-3-Hydroxydodecanoyl-CoA <=> 3-Oxododecanoyl-CoA. (S)-3-Hydroxydodecanoyl-CoA + NAD+ <=> 3-Oxododecanoyl-CoA + NADH + H+ (R04741, EC 1.1.1.35). Catalysed by 3-hydroxyacyl-CoA dehydrogenase: G127AT_06120; 3-hydroxyacyl-CoA dehydrogenase / enoyl-CoA hydratase / 3-hydroxybutyryl-CoA epimerase: G127AT_10745.
(12) 3-Oxododecanoyl-CoA <=> Decanoyl-CoA + Acetyl-CoA. Decanoyl-CoA + Acetyl-CoA <=> CoA + 3-Oxododecanoyl-CoA (R04742, EC 2.3.1.16). Catalysed by acetyl-CoA acyltransferase: G127AT_03750, G127AT_15180.
(13) Decanoyl-CoA => trans-Dec-2-enoyl-CoA. Decanoyl-CoA + FAD <=> trans-Dec-2-enoyl-CoA + FADH2 (R04754, EC 1.3.3.6, 1.3.8.7, 1.3.8.8). Catalysed by acyl-CoA oxidase: G127AT_05115; acyl-CoA dehydrogenase: G127AT_07380, G127AT_07510, G127AT_10730, G127AT_04285; long-chain-acyl-CoA dehydrogenase: G127AT_10735.
(14) trans-Dec-2-enoyl-CoA <=> (S)-Hydroxydecanoyl-CoA. (S)-Hydroxydecanoyl-CoA <=> trans-Dec-2-enoyl-CoA + H2O (R04744, EC 4.2.1.17). Catalysed by 3-hydroxyacyl-CoA dehydrogenase / enoyl-CoA hydratase / 3-hydroxybutyryl-CoA epimerase: G127AT_10745.
(15) (S)-Hydroxydecanoyl-CoA <=> 3-Oxodecanoyl-CoA. (S)-Hydroxydecanoyl-CoA + NAD+ <=> 3-Oxodecanoyl-CoA + NADH + H+ (R04743, EC 1.1.1.35). Catalysed by 3-hydroxyacyl-CoA dehydrogenase: G127AT_06120.
(16) 3-Oxodecanoyl-CoA <=> Octanoyl-CoA + Acetyl-CoA. Octanoyl-CoA + Acetyl-CoA <=> CoA + 3-Oxodecanoyl-CoA (R03778, EC 2.3.1.16). Catalysed by acetyl-CoA acyltransferase: G127AT_03750, G127AT_15180.
(17) Octanoyl-CoA => trans-Oct-2-enoyl-CoA. Octanoyl-CoA + FAD <=> trans-Oct-2-enoyl-CoA + FADH2 (R03777, EC 1.3.3.6, 1.3.8.7, 1.3.8.8). Catalysed by acyl-CoA oxidase: G127AT_05115; acyl-CoA dehydrogenase: G127AT_07380, G127AT_07510, G127AT_10730, G127AT_04285; long-chain-acyl-CoA dehydrogenase: G127AT_10735.
(18) trans-Oct-2-enoyl-CoA <=> (S)-3-Hydroxyoctanoyl-CoA. (S)-3-Hydroxyoctanoyl-CoA <=> trans-Oct-2-enoyl-CoA + H2O (R04746, EC 4.2.1.17). Catalysed by 3-hydroxyacyl-CoA dehydrogenase / enoyl-CoA hydratase / 3-hydroxybutyryl-CoA epimerase: G127AT_10745.
(19) (S)-3-Hydroxyoctanoyl-CoA <=> 3-Oxooctanoyl-CoA. (S)-3-Hydroxyoctanoyl-CoA + NAD+ <=> 3-Oxooctanoyl-CoA + NADH + H+ (R04745, EC 1.1.1.35). Catalysed by 3-hydroxyacyl-CoA dehydrogenase: G127AT_06120; 3-hydroxyacyl-CoA dehydrogenase / enoyl-CoA hydratase / 3-hydroxybutyryl-CoA epimerase: G127AT_10745.
(20) 3-Oxooctanoyl-CoA <=> Hexanoyl-CoA + Acetyl-CoA. Hexanoyl-CoA + Acetyl-CoA <=> CoA + 3-Oxooctanoyl-CoA (R04747, EC 2.3.1.16). Catalysed by acetyl-CoA acyltransferase: G127AT_03750, G127AT_15180.
(21) Hexanoyl-CoA => trans-Hex-2-enoyl-CoA. Hexanoyl-CoA + FAD <=> trans-Hex-2-enoyl-CoA + FADH2 (R04751, EC 1.3.3.6, 1.3.8.7, 1.3.8.8). Catalysed by acyl-CoA oxidase: G127AT_05115; acyl-CoA dehydrogenase: G127AT_07380, G127AT_07510, G127AT_10730, G127AT_04285; long-chain-acyl-CoA dehydrogenase: G127AT_10735.
(22) trans-Hex-2-enoyl-CoA <=> (S)-Hydroxyhexanoyl-CoA. (S)-Hydroxyhexanoyl-CoA <=> trans-Hex-2-enoyl-CoA + H2O (R04749, EC 4.2.1.17). Catalysed by 3-hydroxyacyl-CoA dehydrogenase / enoyl-CoA hydratase / 3-hydroxybutyryl-CoA epimerase: G127AT_10745.
(23) (S)-Hydroxyhexanoyl-CoA <=> 3-Oxohexanoyl-CoA. (S)-Hydroxyhexanoyl-CoA + NAD+ <=> 3-Oxohexanoyl-CoA + NADH + H+ (R04748, EC 1.1.1.35). Catalysed by 3-hydroxyacyl-CoA dehydrogenase: G127AT_06120; 3-hydroxyacyl-CoA dehydrogenase / enoyl-CoA hydratase / 3-hydroxybutyryl-CoA epimerase: G127AT_10745.
(24) 3-Oxohexanoyl-CoA <=> Butanoyl-CoA + Acetyl-CoA. Acetyl-CoA + Butanoyl-CoA <=> CoA + 3-Oxohexanoyl-CoA (R01177, EC 2.3.1.16, 2.3.1.9). Catalysed by acetyl-CoA C-acetyltransferase: G127AT_02490, G127AT_07410, G127AT_10740; acetyl-CoA acyltransferase: G127AT_03750, G127AT_15180.
(25) Butanoyl-CoA => Crotonoyl-CoA. Butanoyl-CoA + FAD <=> FADH2 + Crotonoyl-CoA (R01175, EC 1.3.3.6, 1.3.8.7). Catalysed by acyl-CoA oxidase: G127AT_05115; acyl-CoA dehydrogenase: G127AT_07380, G127AT_07510, G127AT_10730, G127AT_04285.
(26) Crotonoyl-CoA <=> (S)-3-Hydroxybutanoyl-CoA. (S)-3-Hydroxybutanoyl-CoA <=> Crotonoyl-CoA + H2O (R03026, EC 4.2.1.17). Catalysed by 3-hydroxyacyl-CoA dehydrogenase / enoyl-CoA hydratase / 3-hydroxybutyryl-CoA epimerase: G127AT_10745.
(27) (S)-3-Hydroxybutanoyl-CoA <=> Acetoacetyl-CoA. (S)-3-Hydroxybutanoyl-CoA + NAD+ <=> Acetoacetyl-CoA + NADH + H+ (R01975, EC 1.1.1.35). Catalysed by 3-hydroxyacyl-CoA dehydrogenase: G127AT_06120; 3-hydroxyacyl-CoA dehydrogenase / enoyl-CoA hydratase / 3-hydroxybutyryl-CoA epimerase: G127AT_10745.
(28) Acetoacetyl-CoA <=> Acetyl-CoA. 2 Acetyl-CoA <=> CoA + Acetoacetyl-CoA (R00238, EC 2.3.1.16, 2.3.1.9). Catalysed by acetyl-CoA C-acetyltransferase: G127AT_02490, G127AT_07410, G127AT_10740; acetyl-CoA acyltransferase: G127AT_03750, G127AT_15180.

Further reactions
- Hexadecanoic acid <=> Palmitoyl-CoA. ATP + Hexadecanoic acid + CoA <=> AMP + Palmitoyl-CoA + Diphosphate (R01280, EC 6.2.1.3). Catalysed by long-chain-fatty-acid---CoA ligase: G127AT_01265, G127AT_07375, G127AT_08170, G127AT_12695.
- (S)-3-Hydroxybutanoyl-CoA <=> (R)-3-Hydroxybutanoyl-CoA (R03276, EC 5.1.2.3). Catalysed by 3-hydroxyacyl-CoA dehydrogenase / enoyl-CoA hydratase / 3-hydroxybutyryl-CoA epimerase: G127AT_10745.
- Glutaryl-CoA => Crotonoyl-CoA. Glutaryl-CoA + FAD <=> FADH2 + Crotonoyl-CoA + CO2 (R02487, EC 1.3.8.6). Catalysed by glutaryl-CoA dehydrogenase: G127AT_03210, G127AT_07400, G127AT_10205.
- Primary alcohol <=> Aldehyde. Primary alcohol + NAD+ <=> Aldehyde + NADH + H+ (R00623, EC 1.1.1.1). Catalysed by alcohol dehydrogenase, propanol-preferring: G127AT_02745, G127AT_08230, G127AT_08990.
- Aldehyde <=> Fatty acid. Aldehyde + NAD+ + H2O <=> Fatty acid + NADH + H+ (R00631, EC 1.2.1.3). Catalysed by aldehyde dehydrogenase (NAD+): G127AT_02330.
- Oxidized rubredoxin => Reduced rubredoxin. 2 Reduced rubredoxin + NAD+ + H+ <=> 2 Oxidized rubredoxin + NADH (R02000, EC 1.18.1.3). Catalysed by 3-phenylpropionate/trans-cinnamate dioxygenase ferredoxin reductase component: G127AT_11885.

The pathway described above: Fatty acid degradation - Agromyces archimandritae
KEGG pathway aarc00071
Class: Metabolism > Lipid metabolism

Modules complete in this genome
- beta-Oxidation, acyl-CoA synthesis (M00086)
- beta-Oxidation (M00087)
